Drug metabolism - cytochrome P450 - Struthio camelus australis (South African ostrich)
KEGG pathway scam00982
Organism: Struthio camelus australis (South African ostrich) (Eukaryotes > Animals > Birds > Palaeognathae)
Projected from a reference pathway through KEGG orthologs, so not all of it need apply to this organism.
Class: Metabolism > Xenobiotics biodegradation and metabolism

Reactions
  Morphine (BAN) => Morphine-3-glucuronide. Morphine + UDP-glucuronate <=> Morphine-3-glucuronide + UDP (R08262, EC 2.4.1.17). Catalysed by glucuronosyltransferase: 104152064, 104148574, 104148577.
  Morphine (BAN) => Morphine-6-glucuronide. Morphine + UDP-glucuronate <=> Morphine-6-glucuronide + UDP (R08263, EC 2.4.1.17). Catalysed by glucuronosyltransferase: 104152064, 104148574, 104148577.
  Codeine (USP) => Codeine-6-glucuronide. UDP-glucuronate + Codeine <=> UDP + Codeine-6-glucuronide (R08261, EC 2.4.1.17). Catalysed by glucuronosyltransferase: 104152064, 104148574, 104148577.
  Tamoxifen (INN) => Tamoxifen N-oxide. Tamoxifen + Oxygen + NADPH + H+ <=> Tamoxifen N-oxide + NADP+ + H2O (R08266, EC 1.14.13.8). Catalysed by dimethylaniline monooxygenase (N-oxide forming) / hypotaurine monooxygenase: 104153598, 104142689, 104142690, 104142702, 104142741.
  Aldophosphamide => 4-Glutathionyl cyclophosphamide. Aldophosphamide + Glutathione <=> 4-Glutathionyl cyclophosphamide + H2O (R08280, EC 2.5.1.18). Catalysed by glutathione S-transferase: 104142443, 104142541, 104145494, 104145499, 104151940, 104151966, 104152236, 104152237, MGST2 (104153397), MGST3 (104142677), MGST1 (104142150); prostaglandin-H2 D-isomerase / glutathione transferase: HPGDS (104143793); glutathione S-transferase kappa 1: GSTK1 (104150757).
  Aldophosphamide => Alcophosphamide. Aldophosphamide + NADH + H+ <=> Alcophosphamide + NAD+ (R08281, EC 1.1.1.1). Catalysed by S-(hydroxymethyl)glutathione dehydrogenase / alcohol dehydrogenase: ADH5 (104153427); alcohol dehydrogenase 1/7: 104153430, 104153431; alcohol dehydrogenase 4: 104153432.
  Aldophosphamide => Carboxyphosphamide. Aldophosphamide + NAD+ + H2O <=> Carboxyphosphamide + NADH + H+ (R08282, EC 1.2.1.5). Catalysed by aldehyde dehydrogenase (NAD(P)+): 104149103, 104149107.
  Aldophosphamide => Carboxyphosphamide. Aldophosphamide + NADP+ + H2O <=> Carboxyphosphamide + NADPH + H+ (R08283, EC 1.2.1.5). Catalysed by aldehyde dehydrogenase (NAD(P)+): 104149103, 104149107.
  2-Phenyl-1,3-propanediol monocarbamate => 3-Carbamoyl-2-phenylpropionaldehyde. 2-Phenyl-1,3-propanediol monocarbamate + NAD+ <=> 3-Carbamoyl-2-phenylpropionaldehyde + NADH + H+ (R08306, EC 1.1.1.1). Catalysed by S-(hydroxymethyl)glutathione dehydrogenase / alcohol dehydrogenase: ADH5; alcohol dehydrogenase 1/7: 104153430, 104153431; alcohol dehydrogenase 4: 104153432.
  3-Carbamoyl-2-phenylpropionaldehyde => 3-Carbamoyl-2-phenylpropionic acid. 3-Carbamoyl-2-phenylpropionaldehyde + NAD+ + H2O <=> 3-Carbamoyl-2-phenylpropionic acid + NADH + H+ (R08307, EC 1.2.1.5). Catalysed by aldehyde dehydrogenase (NAD(P)+): 104149103, 104149107.
  4-Hydroxy-5-phenyltetrahydro-1,3-oxazin-2-one => 5-Phenyl-1,3-oxazinane-2,4-dione. 4-Hydroxy-5-phenyltetrahydro-1,3-oxazin-2-one + NAD+ <=> 5-Phenyl-1,3-oxazinane-2,4-dione + NADH + H+ (R08310, EC 1.1.1.1). Catalysed by S-(hydroxymethyl)glutathione dehydrogenase / alcohol dehydrogenase: ADH5; alcohol dehydrogenase 1/7: 104153430, 104153431; alcohol dehydrogenase 4: 104153432.
  Didemethylcitalopram => Citalopram aldehyde. Didemethylcitalopram + H2O + Oxygen <=> Citalopram aldehyde + Ammonia + Hydrogen peroxide (R08348, EC 1.4.3.4). Catalysed by monoamine oxidase: MAOB (104147135), 104147136.
  Citalopram aldehyde => Citalopram propionic acid. Citalopram aldehyde + H2O + Oxygen <=> Citalopram propionic acid + Hydrogen peroxide (R08349, EC 1.2.3.1). Catalysed by aldehyde oxidase: AOX1 (104150179), 104150187.
  Demethylcitalopram => Citalopram aldehyde. Demethylcitalopram + Oxygen + H2O <=> Citalopram aldehyde + Methylamine + Hydrogen peroxide (R08347, EC 1.4.3.4). Catalysed by monoamine oxidase: MAOB, 104147136.
  Citalopram (USP/INN) => Citalopram aldehyde. Citalopram + Oxygen + H2O <=> Citalopram aldehyde + Dimethylamine + Hydrogen peroxide (R08346, EC 1.4.3.4). Catalysed by monoamine oxidase: MAOB, 104147136.

Compounds on the reference map, across all species
Acrolein; Morphine; Hydroxytamoxifen; Codeine; Chloroacetaldehyde; Carbamazepine; Ifosfamide; Lidocaine; Tamoxifen; Methadone; Valproic acid; Oxcarbazepine; 10-Hydroxycarbazepine; Dihydroxycarbazepine; Carbamazepine-10,11-epoxide; Felbamate; Citalopram; 4-Hydroxycyclophosphamide; 4-Ketocyclophosphamide; Aldophosphamide; Carboxyphosphamide; Phosphoramide mustard; Cyclophosphamide; Levomethadyl acetate; 2,6-Dimethylaniline; 4-Glutathionyl cyclophosphamide; Normorphine; alpha-Hydroxytamoxifen; Tamoxifen N-oxide; N-Desmethyltamoxifen; Endoxifen; N,N-Didesmethyltamoxifen; alpha-Hydroxy-N-desmethyltamoxifen; Dechloroethylcyclophosphamide; Alcophosphamide; Nornitrogen mustard; 4-Hydroxyifosfamide; 4-Ketoifosfamide; 2-Dechloroethylifosfamide; Aldoifosfamide; Carboxyifosfamide; Alcoifosfamide; Isophosphoramide mustard; 3-Hydroxylidocaine; Monoethylglycinexylidide; Glycinexylidide; 4-Hydroxy-2,6-dimethylaniline; 2-Amino-3-methylbenzoate; 3-Hydroxymonoethylglycinexylidide; Norcodeine; Codeine-6-glucuronide; Morphine-6-glucuronide; 2-Hydroxyfelbamate; p-Hydroxyfelbamate; 2-Phenyl-1,3-propanediol monocarbamate; 3-Carbamoyl-2-phenylpropionaldehyde; 3-Carbamoyl-2-phenylpropionic acid; Atropaldehyde; 4-Hydroxy-5-phenyltetrahydro-1,3-oxazin-2-one; 5-Phenyl-1,3-oxazinane-2,4-dione; 2-Hydroxycarbamazepine; 3-Hydroxycarbamazepine; 2,3-Dihydroxycarbamazepine; 2-Hydroxyiminostilbene; 2H-Dibenz[b,f]azepin-2-one; Carbamazepine-o-quinone; Citalopram N-oxide; Demethylcitalopram; Didemethylcitalopram; Citalopram propionic acid; Citalopram aldehyde; Morphine-3-glucuronide; 2-n-Propyl-4-pentenoic acid; 4-Hydroxyvalproic acid; 5-Hydroxyvalproic acid; 3-Hydroxyvalproic acid; 3-Oxovalproic acid; 2-n-Propyl-2-pentenoic acid; 2-n-Propyl-3-pentenoic acid; 2-n-Propyl-4-oxopentanoic acid; 2-Propyl-2,4-pentadienoic acid; 2-Propylsuccinic acid; 2-Propylglutaric acid; 2-Ethylidene-1,5-dimethyl-3,3-diphenylpyrrolidine; 2-Ethyl-5-methyl-3,3-diphenyl-1-pyrroline; L-alpha-Acetyl-N-normethadol; L-alpha-Acetyl-N,N-dinormethadol
